2881271.3 (emmamglass/ProbioticsAndWomensHealth): Citrate cycle (TCA cycle)
Organism: Faecalibacterium longum CLA-AA-H243
4 reactions and 10 genes.
The model file names no subsystems; reactions are grouped by the subsystem or pathway that their identifiers have in BiGG, VMH, KEGG or MetaCyc, so a group may be only a fragment of its pathway.
Identifiers like caba:SBC2_75270 are KEGG genes, often of other species, which seem to stand in for this genome's matching genes.

- Q + Succinate ⇌ Fumarate + QH2 in the cytosol. Complex_II (EC 1.3.5.1), encoded by caba:SBC2_75270 or abae:CL176_00560 or bng:EH206_14275 or ccu:Ccur_01750 or fpa:FPR_19950 or fpr:FP2_16180 or aeq:AEQU_0279.
- L-Malate ⇌ H2O + Fumarate in the cytosol. Fumarate Hydratase (EC 4.2.1.2), encoded by fpr:FP2_22910 or fpra:CG447_05980.
- Citrate ⇌ H2O + cis-Aconitate in the cytosol. Aconitate Hydratase (EC 4.2.1.3, 4.2.1.4), encoded by tep:TepRe1_2277.
- cis-Aconitate + H2O ⇌ Isocitrate in the cytosol. Aconitate Hydratase, Cytoplasmic, Putative / Citrate Hydro-Lyase/Aconitase, Putative (EC 4.2.1.3), encoded by tep:TepRe1_2277.

Genes: caba:SBC2_75270, abae:CL176_00560, bng:EH206_14275, ccu:Ccur_01750, fpa:FPR_19950, fpr:FP2_16180, aeq:AEQU_0279, fpr:FP2_22910, fpra:CG447_05980, tep:TepRe1_2277